Ribosome 50S subunit in Aquimarina AD10

Genome GCF_003443715.1 (Bacteroidota); 33 of 33 orthologous groups present.

- RplA, Ribosomal protein L1 (COG0081): D1816_RS10130 (WP_066312454.1, 231 aa)
- RplB, Ribosomal protein L2 (COG0090): D1816_RS22180 (WP_066314463.1, 274 aa)
- RplC, Ribosomal protein L3 (COG0087): D1816_RS22165 (WP_066314467.1, 205 aa)
- RplD, Ribosomal protein L4 (COG0088): D1816_RS22170 (WP_118505767.1, 209 aa)
- RplE, Ribosomal protein L5 (COG0094): D1816_RS22225 (WP_066314455.1, 183 aa)
- RplF, Ribosomal protein L6P/L9E (COG0097): D1816_RS22240 (WP_066314671.1, 180 aa)
- RplI, Ribosomal protein L9 (COG0359): D1816_RS06495 (WP_066308938.1, 149 aa)
- RplJ, Ribosomal protein L10 (COG0244): D1816_RS10125 (WP_066312448.1, 173 aa)
- RplK, Ribosomal protein L11 (COG0080): D1816_RS10135 (WP_066312455.1, 145 aa)
- RplL, Ribosomal protein L7/L12 (COG0222): D1816_RS10120 (WP_066312445.1, 125 aa)
- RplM, Ribosomal protein L13 (COG0102): D1816_RS13065 (WP_066317423.1, 151 aa)
- RplN, Ribosomal protein L14 (COG0093): D1816_RS22215 (WP_027392543.1, 122 aa)
- RplO, Ribosomal protein L15 (COG0200): D1816_RS22260 (WP_066314449.1, 150 aa)
- RplP, Ribosomal protein L16/L10AE (COG0197): D1816_RS22200 (WP_066314459.1, 139 aa)
- RplQ, Ribosomal protein L17 (COG0203): D1816_RS22300 (WP_066314442.1, 158 aa)
- RplR, Ribosomal protein L18 (COG0256): D1816_RS22245 (WP_066314452.1, 118 aa)
- RplS, Ribosomal protein L19 (COG0335): D1816_RS25060 (WP_066311612.1, 116 aa)
- RplT, Ribosomal protein L20 (COG0292): D1816_RS24950 (WP_066313640.1, 114 aa)
- RplU, Ribosomal protein L21 (COG0261): D1816_RS18090 (WP_066315821.1, 176 aa)
- RplV, Ribosomal protein L22 (COG0091): D1816_RS22190 (WP_066314462.1, 135 aa)
- RplW, Ribosomal protein L23 (COG0089): D1816_RS22175 (WP_066314464.1, 96 aa)
- RplX, Ribosomal protein L24 (COG0198): D1816_RS22220 (WP_066314456.1, 103 aa)
- RplY, Ribosomal protein L25 (general stress protein Ctc) (COG1825): D1816_RS14045 (WP_118503619.1, 207 aa)
- RpmA, Ribosomal protein L27 (COG0211): D1816_RS18095 (WP_066315824.1, 86 aa)
- RpmB, Ribosomal protein L28 (COG0227): D1816_RS24295 (WP_066313819.1, 79 aa)
- RpmC, Ribosomal protein L29 (COG0255): D1816_RS22205 (WP_066314458.1, 64 aa)
- RpmD, Ribosomal protein L30/L7E (COG1841): D1816_RS22255 (WP_027392536.1, 59 aa)
- RpmE, Ribosomal protein L31 (COG0254): D1816_RS07385 (WP_066318090.1, 83 aa)
- RpmF, Ribosomal protein L32 (COG0333): D1816_RS17240 (WP_025743674.1, 65 aa)
- RpmG, Ribosomal protein L33 (COG0267): D1816_RS24300 (WP_066313818.1, 60 aa)
- RpmH, Ribosomal protein L34 (COG0230): D1816_RS07330 (WP_066318051.1, 52 aa)
- RpmI, Ribosomal protein L35 (COG0291): D1816_RS24955 (WP_027394180.1, 65 aa)
- RpmJ, Ribosomal protein L36 (COG0257): D1816_RS22275 (WP_013621733.1, 38 aa)
